Glycerol degradation via glycerol kinase pathway in Leucobacter komagatae

Class: Polyol metabolism. Proteins placed by automatic annotation (unreviewed entries).

Sub-pathway: sn-glycerol 3-phosphate from glycerol
Step 1 of 1: glycerol kinase (EC 2.7.1.30). Genes: glpK (SD72_01355, A0A0D0IWC2), glpK (FB468_0957, A0A542Y4E9)
  glycerol + ATP = sn-glycerol 3-phosphate + ADP + H(+) [RHEA:21644]
